Predicted complex CYP19A1-SGK3
Organism: Homo sapiens
Complex Portal accession: CPX-20895

Components:
CYP19A1 (Aromatase, UniProt P11511)
SGK3 (Serine/threonine-protein kinase Sgk3, UniProt Q96BR1)

hu.MAP: huMAP3_06606.1
Evidence: machine learning method evidence used in automatic assertion (ECO:0008004)